Biotin metabolism - Desulfovibrio ferrophilus
KEGG pathway dfl00780
Organism: Desulfovibrio ferrophilus (Prokaryotes > Bacteria > Thermodesulfobacteriota > Desulfovibrio)
Projected from a reference pathway through KEGG orthologs, so not all of it need apply to this organism.
Class: Metabolism > Metabolism of cofactors and vitamins

[Biotin biosynthesis, pimeloyl-ACP/CoA => biotin (module M00123, complete in this genome)]
1. Pimeloyl-[acyl-carrier protein] => 8-Amino-7-oxononanoate. Pimeloyl-[acyl-carrier protein] + L-Alanine <=> 8-Amino-7-oxononanoate + Acyl-carrier protein + CO2 (R10124, EC 2.3.1.47). Catalysed by 8-amino-7-oxononanoate synthase: DFE_1334.
2. New starting compound: Pimeloyl-CoA => 8-Amino-7-oxononanoate. Pimeloyl-CoA + L-Alanine <=> 8-Amino-7-oxononanoate + CoA + CO2 (R03210, EC 2.3.1.47). Catalysed by 8-amino-7-oxononanoate synthase: DFE_1334.
3. 8-Amino-7-oxononanoate => 7,8-Diaminononanoate. S-Adenosyl-L-methionine + 8-Amino-7-oxononanoate <=> S-Adenosyl-4-methylthio-2-oxobutanoate + 7,8-Diaminononanoate (R03231, EC 2.6.1.62). Catalysed by adenosylmethionine---8-amino-7-oxononanoate aminotransferase: bioA (DFE_1330).
4. 7,8-Diaminononanoate => Dethiobiotin. ATP + 7,8-Diaminononanoate + CO2 <=> ADP + Orthophosphate + Dethiobiotin (R03182, EC 6.3.3.3). Catalysed by dethiobiotin synthetase: bioD (DFE_1331).
5. Dethiobiotin => Biotin. Dethiobiotin + Sulfur donor + 2 S-Adenosyl-L-methionine + 2 e- + 2 H+ <=> Biotin + 2 L-Methionine + 2 5'-Deoxyadenosine (R01078, EC 2.8.1.6). Catalysed by biotin synthase: bioB (DFE_2983), DFE_3335.

[Pimeloyl-ACP biosynthesis, BioC-BioH pathway, malonyl-ACP => pimeloyl-ACP (module M00572, partly present)]
1. Malonyl-[acyl-carrier protein] => Malonyl-[acp] methyl ester. S-Adenosyl-L-methionine + Malonyl-[acyl-carrier protein] <=> S-Adenosyl-L-homocysteine + Malonyl-[acp] methyl ester (R09543, EC 2.1.1.197). Catalysed by malonyl-CoA O-methyltransferase: DFE_1332.
2. Malonyl-[acp] methyl ester => 3-Ketoglutaryl-[acp] methyl ester. Malonyl-[acp] methyl ester + Malonyl-[acyl-carrier protein] <=> 3-Ketoglutaryl-[acp] methyl ester + CO2 + Acyl-carrier protein (R10115, EC 2.3.1.179). Catalysed by 3-oxoacyl-[acyl-carrier-protein] synthase II: DFE_2220.
3. 3-Ketoglutaryl-[acp] methyl ester => 3-Hydroxyglutaryl-[acp] methyl ester. 3-Ketoglutaryl-[acp] methyl ester + NADPH + H+ <=> 3-Hydroxyglutaryl-[acp] methyl ester + NADP+ (R10116, EC 1.1.1.100). Catalysed by 3-oxoacyl-[acyl-carrier protein] reductase: DFE_2188, DFE_2218.
4. 3-Hydroxyglutaryl-[acp] methyl ester => Enoylglutaryl-[acp] methyl ester. 3-Hydroxyglutaryl-[acp] methyl ester <=> Enoylglutaryl-[acp] methyl ester + H2O (R10117, EC 4.2.1.59). Catalysed by 3-hydroxyacyl-[acyl-carrier-protein] dehydratase: DFE_0332.
5. Enoylglutaryl-[acp] methyl ester => Glutaryl-[acp] methyl ester. Reaction R10118. No gene is listed for this step.
6. Glutaryl-[acp] methyl ester => 3-Ketopimeloyl-[acp] methyl ester. Glutaryl-[acp] methyl ester + Malonyl-[acyl-carrier protein] <=> 3-Ketopimeloyl-[acp] methyl ester + CO2 + Acyl-carrier protein (R10119, EC 2.3.1.179). Catalysed by 3-oxoacyl-[acyl-carrier-protein] synthase II: DFE_2220.
7. 3-Ketopimeloyl-[acp] methyl ester => 3-Hydroxypimeloyl-[acp] methyl ester. 3-Ketopimeloyl-[acp] methyl ester + NADPH + H+ <=> 3-Hydroxypimeloyl-[acp] methyl ester + NADP+ (R10120, EC 1.1.1.100). Catalysed by 3-oxoacyl-[acyl-carrier protein] reductase: DFE_2188, DFE_2218.
8. 3-Hydroxypimeloyl-[acp] methyl ester => Enoylpimeloyl-[acp] methyl ester. 3-Hydroxypimeloyl-[acp] methyl ester <=> Enoylpimeloyl-[acp] methyl ester + H2O (R10121, EC 4.2.1.59). Catalysed by 3-hydroxyacyl-[acyl-carrier-protein] dehydratase: DFE_0332.
9. Enoylpimeloyl-[acp] methyl ester => Pimeloyl-[acyl-carrier protein] methyl ester. Reaction R10122. No gene is listed for this step.
10. Pimeloyl-[acyl-carrier protein] methyl ester => Pimeloyl-[acyl-carrier protein]. Reaction R09725. No gene is listed for this step.

[Further reactions]
  8-Amino-7-(carboxyamino)nonanoate => Dethiobiotin. 8-Amino-7-(carboxyamino)nonanoate + ATP <=> Dethiobiotin + ADP + Orthophosphate (R12934, EC 6.3.3.3). Catalysed by dethiobiotin synthetase: bioD.
  Biotin => Biotinyl-5'-AMP. ATP + Biotin <=> Diphosphate + Biotinyl-5'-AMP (R01074, EC 6.3.4.15). Catalysed by BirA family transcriptional regulator, biotin operon repressor / biotin---[acetyl-CoA-carboxylase] ligase: DFE_1096.
  Biotinyl-5'-AMP => Holo-[carboxylase]. Biotinyl-5'-AMP + Apo-[carboxylase] <=> AMP + Holo-[carboxylase] (R05145, EC 6.3.4.15). Catalysed by BirA family transcriptional regulator, biotin operon repressor / biotin---[acetyl-CoA-carboxylase] ligase: DFE_1096.

[Modules complete in this genome]
  Biotin biosynthesis, pimeloyl-ACP/CoA => biotin (M00123)
